EMBL GEMs Prauserella marina DSM 45268: Membrane bioenergetics
Organism: Prauserella marina DSM 45268
3 reactions and 4 genes.
The model file names no subsystems; reactions are grouped by the subsystem or pathway that their identifiers have in BiGG, VMH, KEGG or MetaCyc, so a group may be only a fragment of its pathway.

1. FMN reductase  NADPH dependent (FMNRy)
   FMN + H+ + NADPH → NADP+ + Flavin mononucleotide reduced  (cytosol)

2. NADH dehydrogenase  Menaquinone 7  no proton (NADH4)
   H+ + NADH + Menaquinone 7 → NAD+ + Menaquinol 7  (cytosol)
   Genes: WP_091799109.1 or WP_091809119.1

3. Nitrate reductase (NTR3B)
   2 H+ [cytosol] + Nitrate [cytosol] + Menaquinol 7 [cytosol] → H2O [cytosol] + Nitrite [cytosol] + 2 H+ [extracellular space] + Menaquinone 7 [cytosol]
   Genes: WP_091810349.1 and WP_091810351.1